Organism: Davidia involucrata
Source: MapMan bin assignment (PLAZA 5.0)

Genes assigned to this bin (1):
- Dinv22232

MapMan bin: Protein modification > protein folding > nascent polypeptide chaperone (TF)
Identifier: 18.13.3
Parent bin: Protein modification > protein folding
